One subsystem of KBase model GCF_001022135.1, a genome-scale metabolic model of Phytobacter ursingii: 23 reactions and 35 genes.
The model file names no subsystems; reactions are grouped by the subsystem or pathway that their identifiers have in BiGG, VMH, KEGG or MetaCyc, so a group may be only a fragment of its pathway.

reaction | equation | compartment | EC | gene rule | PMID
ATP:L-aspartate 4-phosphotransferase | ATP + L-Aspartate <-> ADP + 4-Phospho-L-aspartate | cytosol | 2.7.2.4 | AB182_RS12060 and AB182_RS23510 and AB182_RS21710 and AB182_RS24490 | -
L-Aspartate-4-semialdehyde:NADP+ oxidoreductase (phosphorylating) | NADPH + H+ + 4-Phospho-L-aspartate -> NADP + Phosphate + L-Aspartate4-semialdehyde | cytosol | 1.2.1.11 | AB182_RS27255 | -
L-Homoserine:NAD+ oxidoreductase | NAD + L-Homoserine <-> NADH + H+ + L-Aspartate4-semialdehyde | cytosol | 1.1.1.3 | AB182_RS21710 and AB182_RS24490 | -
L-Homoserine:NADP+ oxidoreductase | NADP + L-Homoserine <-> NADPH + H+ + L-Aspartate4-semialdehyde | cytosol | 1.1.1.3 | AB182_RS21710 and AB182_RS24490 | -
ATP:(R)-glycerate 3-phosphotransferase | ATP + Glycerate <-> ADP + H+ + 3-Phosphoglycerate | cytosol | 2.7.1.31 | AB182_RS01825 or AB182_RS04485 | -
3-Phospho-D-glycerate:NAD+ 2-oxidoreductase | NAD + 3-Phosphoglycerate <-> NADH + H+ + 3-Phosphonooxypyruvate | cytosol | 1.1.1.95 | AB182_RS03755 and AB182_RS12090 and AB182_RS14035 and AB182_RS20215 and AB182_RS16995 | -
3-Phosphoserine:2-oxoglutarate aminotransferase | 2-Oxoglutarate + phosphoserine <-> L-Glutamate + 3-Phosphonooxypyruvate | cytosol | 2.6.1.52 | AB182_RS16545 and AB182_RS29340 | -
ATP:L-homoserine O-phosphotransferase | ATP + L-Homoserine <-> ADP + H+ + O-Phospho-L-homoserine | cytosol | 2.7.1.39 | AB182_RS21705 | -
O-phospho-L-homoserine phosphate-lyase (adding water;L-threonine-forming) | H2O + O-Phospho-L-homoserine -> Phosphate + L-Threonine | cytosol | 4.2.3.1, 4.2.99.2 | AB182_RS21700 | -
L-threonine ammonia-lyase (2-oxobutanoate-forming) | L-Threonine -> NH3 + 2-Oxobutyrate | cytosol | 4.3.1.19 | AB182_RS24310 | -
L-Threonine:NAD+ oxidoreductase | NAD + L-Threonine <-> NADH + H+ + L-2-Amino-acetoacetate | cytosol | 1.1.1.103 | AB182_RS26115 | -
Acetyl-CoA:glycine C-acetyltransferase | Acetyl-CoA + Glycine <-> CoA + L-2-Amino-acetoacetate | cytosol | 2.3.1.29 | AB182_RS26110 | -
L-threonine acetaldehyde-lyase (glycine-forming) | L-Threonine <-> Glycine + Acetaldehyde | cytosol | 4.1.2.5 | AB182_RS16710 | -
5,10-Methylenetetrahydrofolate:glycine hydroxymethyltransferase | H2O + Glycine + 5-10-Methylenetetrahydrofolate <-> L-Serine + Tetrahydrofolate | cytosol | 2.1.2.1 | AB182_RS05770 | -
L-serine ammonia-lyase | L-Serine -> NH3 + Pyruvate | cytosol | 4.2.1.13, 4.3.1.17, 4.3.1.19 | AB182_RS15370 and AB182_RS04430 and AB182_RS23615 | -
L-Serine:pyruvate aminotransferase | Pyruvate + L-Serine <-> L-Alanine + Hydroxypyruvate | cytosol | 2.6.1.51 | AB182_RS20500 | -
L-serine hydro-lyase [adding 1-C-(indol-3-yl)glycerol 3-phosphate; L-tryptophan and glyceraldehyde-3-phosphate-forming] | L-Serine + Indoleglycerol phosphate -> H2O + L-Tryptophan + Glyceraldehyde3-phosphate | cytosol | 4.2.1.20 | AB182_RS13185 and AB182_RS13180 | -
S-aminomethyldihydrolipoylprotein:(6S)-tetrahydrofolate aminomethyltransferase (ammonia-forming) | Tetrahydrofolate + S-Aminomethyldihydrolipoylprotein -> NH3 + 5-10-Methylenetetrahydrofolate + Dihydrolipolprotein | cytosol | 2.1.2.10 | AB182_RS03790 and AB182_RS03795 | -
dihydrolipoylprotein:NAD+ oxidoreductase | NAD + Dihydrolipolprotein <-> NADH + H+ + Lipoylprotein | cytosol | 1.8.1.4 | AB182_RS21115 or (AB182_RS03800 and AB182_RS03795) or AB182_RS03795 | -
glycine:lipoylprotein oxidoreductase (decarboxylating and acceptor-aminomethylating) | Glycine + H+ + Lipoylprotein -> CO2 + S-Aminomethyldihydrolipoylprotein | cytosol | 1.4.4.2 | AB182_RS03800 | -
O-phospho-L-serine phosphohydrolase | H2O + phosphoserine -> Phosphate + L-Serine | cytosol | 3.1.3.3 | AB182_RS21790 and AB182_RS14810 | -
L-cystathionine cysteine-lyase (deaminating; 2-oxobutanoate-forming) | H2O + Cystathionine -> NH3 + L-Cysteine + 2-Oxobutyrate | cytosol | 4.4.1.1 | AB182_RS04165 | -
D-serine ammonia-lyase | D-Serine -> NH3 + Pyruvate | cytosol | 4.3.1.18 | AB182_RS25380 | -

Subsystem: Glycine, serine and threonine metabolism